# F2RL3
Organism: Bos taurus

Ligands in cell-cell communication lists:
1. C4A: listed by ConnectomeDB2025; inferred from the human pair; PMID 28973891
2. F2 (Prothrombin): listed by ConnectomeDB2025; inferred from the human pair; PMID 12732212